A KEGG organism pathway
Organism: Marinomonas primoryensis (Prokaryotes > Bacteria > other Gammaproteobacteria > Marinomonas)
Projected from a reference pathway through KEGG orthologs, so not all of it need apply to this organism.

[Reactions]
- 1D-myo-Inositol 3-phosphate => myo-Inositol. 1D-myo-Inositol 3-phosphate + H2O <=> myo-Inositol + Orthophosphate (R01187, EC 3.1.3.25). Catalysed by myo-inositol-1(or 4)-monophosphatase: suhB2 (MP3633_3079), MP3633_0142, MP3633_0164, suhB1 (MP3633_0806).
- Inositol 1-phosphate => myo-Inositol. Inositol 1-phosphate + H2O <=> myo-Inositol + Orthophosphate (R01185, EC 3.1.3.25). Catalysed by myo-inositol-1(or 4)-monophosphatase: suhB2, MP3633_0142, MP3633_0164, suhB1.
- myo-Inositol <=> 2,4,6/3,5-Pentahydroxycyclohexanone. myo-Inositol + NAD+ <=> 2,4,6/3,5-Pentahydroxycyclohexanone + NADH + H+ (R01183, EC 1.1.1.18). Catalysed by myo-inositol 2-dehydrogenase / D-chiro-inositol 1-dehydrogenase: MP3633_2447.
- 2,4,6/3,5-Pentahydroxycyclohexanone <=> 3D-3,5/4-Trihydroxycyclohexane-1,2-dione. 2,4,6/3,5-Pentahydroxycyclohexanone <=> 3D-3,5/4-Trihydroxycyclohexane-1,2-dione + H2O (R02782, EC 4.2.1.44). Catalysed by inosose dehydratase: iolE (MP3633_2450).
- 3D-3,5/4-Trihydroxycyclohexane-1,2-dione => 5-Deoxy-D-glucuronate. 3D-3,5/4-Trihydroxycyclohexane-1,2-dione + H2O <=> 5-Deoxy-D-glucuronate (R08603, EC 3.7.1.22). Catalysed by 3D-(3,5/4)-trihydroxycyclohexane-1,2-dione acylhydrolase (decyclizing): iolD (MP3633_2451).
- 5-Deoxy-D-glucuronate <=> 2-Deoxy-5-keto-D-gluconic acid (R08503, EC 5.3.1.30). Catalysed by 5-deoxy-glucuronate isomerase: iolB (MP3633_2448).
- 2-Deoxy-5-keto-D-gluconic acid => 2-Deoxy-5-keto-D-gluconic acid 6-phosphate. 2-Deoxy-5-keto-D-gluconic acid + ATP <=> 2-Deoxy-5-keto-D-gluconic acid 6-phosphate + ADP (R05661, EC 2.7.1.92). Catalysed by 5-dehydro-2-deoxygluconokinase: MP3633_2452.
- 3-Oxopropanoate => Acetyl-CoA. 3-Oxopropanoate + CoA + NAD+ <=> Acetyl-CoA + CO2 + NADH + H+ (R00705, EC 1.2.1.18, 1.2.1.27). Catalysed by malonate-semialdehyde dehydrogenase (acetylating) / methylmalonate-semialdehyde dehydrogenase: iolA (MP3633_2449), MP3633_3196.
- 3-Oxopropanoate => Acetyl-CoA. 3-Oxopropanoate + CoA + NADP+ <=> Acetyl-CoA + CO2 + NADPH + H+ (R00706, EC 1.2.1.18). Catalysed by malonate-semialdehyde dehydrogenase (acetylating) / methylmalonate-semialdehyde dehydrogenase: iolA, MP3633_3196.
- Glycerone phosphate => D-Glyceraldehyde 3-phosphate. D-Glyceraldehyde 3-phosphate <=> Glycerone phosphate (R01015, EC 5.3.1.1). Catalysed by triosephosphate isomerase (TIM): MP3633_0704.
- myo-Inositol 4-phosphate => myo-Inositol. myo-Inositol 4-phosphate + H2O <=> myo-Inositol + Orthophosphate (R01186, EC 3.1.3.25). Catalysed by myo-inositol-1(or 4)-monophosphatase: suhB2, MP3633_0142, MP3633_0164, suhB1.
- 1D-chiro-Inositol <=> 1-Keto-D-chiro-inositol. 1D-chiro-Inositol + NAD+ <=> 1-Keto-D-chiro-inositol + NADH + H+ (R09951, EC 1.1.1.369). Catalysed by myo-inositol 2-dehydrogenase / D-chiro-inositol 1-dehydrogenase: MP3633_2447.

This pathway is Inositol phosphate metabolism - Marinomonas primoryensis.
KEGG pathway mpri00562
Class: Metabolism > Carbohydrate metabolism
